# Alanine, aspartate and glutamate metabolism - Brucella pseudintermedia
KEGG pathway bpsn00250
Organism: Brucella pseudintermedia (Prokaryotes > Bacteria > Alphaproteobacteria > Brucella)
The steps and any description are KEGG's general ones. This genome's genes are matched to them by orthology.
Class: Metabolism > Amino acid metabolism

GABA (gamma-Aminobutyrate) shunt (module M00027, partly present)
1. L-Glutamate => 4-Aminobutanoate. Reaction R00261. No gene is listed for this step.
2. 4-Aminobutanoate <=> Succinate semialdehyde. 4-Aminobutanoate + Pyruvate <=> Succinate semialdehyde + L-Alanine (R10178, EC 2.6.1.96). Catalysed by 4-aminobutyrate---pyruvate transaminase: NIK97_10330.
3. Succinate semialdehyde => Succinate. Succinate semialdehyde + NAD+ + H2O <=> Succinate + NADH + H+ (R00713, EC 1.2.1.16). Catalysed by succinate-semialdehyde dehydrogenase / glutarate-semialdehyde dehydrogenase: NIK97_06790. Alternatively: Succinate semialdehyde + NADP+ + H2O <=> Succinate + NADPH + H+ (R00714, EC 1.2.1.16, 1.2.1.79). Catalysed by succinate-semialdehyde dehydrogenase / glutarate-semialdehyde dehydrogenase: NIK97_06790.

Further reactions
- L-Glutamate <=> Ammonia + 2-Oxoglutarate. L-Glutamate + NAD+ + H2O <=> 2-Oxoglutarate + Ammonia + NADH + H+ (R00243, EC 1.4.1.2). Catalysed by glutamate dehydrogenase: NIK97_07645.
- L-Glutamate <=> Ammonia + 2-Oxoglutarate. L-Glutamate + NADP+ + H2O <=> 2-Oxoglutarate + Ammonia + NADPH + H+ (R00248, EC 1.4.1.13, 1.4.1.4). Catalysed by glutamate dehydrogenase (NADP+): NIK97_10530; glutamate synthase (NADPH) large chain: gltB (NIK97_16550); glutamate synthase (NADPH) small chain: NIK97_16555.
- L-Glutamine + 2-Oxoglutarate => L-Glutamate. 2 L-Glutamate + NADP+ <=> L-Glutamine + 2-Oxoglutarate + NADPH + H+ (R00114, EC 1.4.1.13). Catalysed by glutamate synthase (NADPH) large chain: gltB; glutamate synthase (NADPH) small chain: NIK97_16555.
- L-Glutamate => L-Glutamine. ATP + L-Glutamate + Ammonia <=> ADP + Orthophosphate + L-Glutamine (R00253, EC 6.3.1.2). Catalysed by glutamine synthetase: glnA (NIK97_03250), NIK97_18770, NIK97_19405, NIK97_19635.
- L-Glutamine => Ammonia + L-Glutamate. L-Glutamine + H2O <=> L-Glutamate + Ammonia (R00256, EC 3.5.1.2, 6.3.5.5). Catalysed by carbamoyl-phosphate synthase large subunit: carB (NIK97_05175); carbamoyl-phosphate synthase small subunit: carA (NIK97_05155); phosphoribosylformylglycinamidine synthase subunit PurQ / glutaminase: purQ (NIK97_01935).
- L-Glutamine => Carbamoyl phosphate. 2 ATP + L-Glutamine + HCO3- + H2O <=> 2 ADP + Orthophosphate + L-Glutamate + Carbamoyl phosphate (R00575, EC 6.3.5.5). Catalysed by carbamoyl-phosphate synthase large subunit: carB; carbamoyl-phosphate synthase small subunit: carA.
- L-Glutamine => D-Glucosamine 6-phosphate. L-Glutamine + D-Fructose 6-phosphate <=> L-Glutamate + D-Glucosamine 6-phosphate (R00768, EC 2.6.1.16). Catalysed by glutamine---fructose-6-phosphate transaminase (isomerizing): NIK97_05865, glmS (NIK97_12490), NIK97_18480.
- L-Glutamine => 5-Phosphoribosylamine. 5-Phosphoribosylamine + Diphosphate + L-Glutamate <=> L-Glutamine + 5-Phospho-alpha-D-ribose 1-diphosphate + H2O (R01072, EC 2.4.2.14). Catalysed by amidophosphoribosyltransferase: purF (NIK97_11725).
- (S)-1-Pyrroline-5-carboxylate <=> L-Glutamate. (S)-1-Pyrroline-5-carboxylate + NAD+ + 2 H2O <=> L-Glutamate + NADH + H+ (R00707, EC 1.2.1.88). Catalysed by RHH-type transcriptional regulator, proline utilization regulon repressor / proline dehydrogenase / delta 1-pyrroline-5-carboxylate dehydrogenase: putA (NIK97_19795).
- (S)-1-Pyrroline-5-carboxylate <=> L-Glutamate. (S)-1-Pyrroline-5-carboxylate + NADP+ + 2 H2O <=> L-Glutamate + NADPH + H+ (R00708, EC 1.2.1.88). Catalysed by RHH-type transcriptional regulator, proline utilization regulon repressor / proline dehydrogenase / delta 1-pyrroline-5-carboxylate dehydrogenase: putA.
- L-Aspartate <=> Oxaloacetate. L-Aspartate + 2-Oxoglutarate <=> Oxaloacetate + L-Glutamate (R00355, EC 2.6.1.1). Catalysed by aspartate aminotransferase: NIK97_05200, NIK97_16040.
- L-Aspartate => Oxaloacetate. L-Aspartate + H2O + Oxygen <=> Oxaloacetate + Ammonia + Hydrogen peroxide (R00357, EC 1.4.3.16). Catalysed by L-aspartate oxidase: NIK97_11085.
- L-Asparagine => L-Aspartate. L-Asparagine + H2O <=> L-Aspartate + Ammonia (R00485, EC 3.5.1.1). Catalysed by L-asparaginase: NIK97_13890, NIK97_18440; L-asparaginase / beta-aspartyl-peptidase: NIK97_14635.
- L-Aspartate => N6-(1,2-Dicarboxyethyl)-AMP. GTP + IMP + L-Aspartate <=> GDP + Orthophosphate + N6-(1,2-Dicarboxyethyl)-AMP (R01135, EC 6.3.4.4). Catalysed by adenylosuccinate synthase: NIK97_07015.
- N6-(1,2-Dicarboxyethyl)-AMP => Fumarate. N6-(1,2-Dicarboxyethyl)-AMP <=> Fumarate + AMP (R01083, EC 4.3.2.2). Catalysed by adenylosuccinate lyase: purB (NIK97_01970).
- L-Aspartate => N-Carbamoyl-L-aspartate. Carbamoyl phosphate + L-Aspartate <=> Orthophosphate + N-Carbamoyl-L-aspartate (R01397, EC 2.1.3.2). Catalysed by aspartate carbamoyltransferase catalytic subunit: NIK97_12375.
- L-Aspartate => N-(L-Arginino)succinate. ATP + L-Citrulline + L-Aspartate <=> AMP + Diphosphate + N-(L-Arginino)succinate (R01954, EC 6.3.4.5). Catalysed by argininosuccinate synthase: NIK97_09770.
- N-(L-Arginino)succinate => Fumarate. N-(L-Arginino)succinate <=> Fumarate + L-Arginine (R01086, EC 4.3.2.1). Catalysed by argininosuccinate lyase: argH (NIK97_01525), argH (NIK97_08100), argH (NIK97_18470).

Compounds on the reference map, across all species
Ammonia; Pyruvate; L-Glutamate; 2-Oxoglutarate; Oxaloacetate; L-Alanine; Succinate; L-Aspartate; L-Glutamine; Fumarate; L-Asparagine; Citrate; Carbamoyl phosphate; Succinate semialdehyde; 4-Aminobutanoate; D-Glucosamine 6-phosphate; D-Aspartate; N-Carbamoyl-L-aspartate; 2-Oxoglutaramate; N-Acetyl-L-aspartate; 2-Oxosuccinamate; 5-Phosphoribosylamine; N-(L-Arginino)succinate; N6-(1,2-Dicarboxyethyl)-AMP; (S)-1-Pyrroline-5-carboxylate; N-Acetylaspartylglutamate; beta-Citryl-L-glutamate; N-Acetylaspartylglutamylglutamate

Related pathways
- Glycolysis / Gluconeogenesis; Citrate cycle (TCA cycle); Arginine biosynthesis; Purine metabolism; Pyrimidine metabolism; Glycine, serine and threonine metabolism; Monobactam biosynthesis; Lysine biosynthesis; Arginine and proline metabolism; Histidine metabolism; beta-Alanine metabolism; Cyanoamino acid metabolism; D-Amino acid metabolism; Glutathione metabolism; Amino sugar and nucleotide sugar metabolism; Pyruvate metabolism; Glyoxylate and dicarboxylate metabolism; Butanoate metabolism; C5-Branched dibasic acid metabolism; Nicotinate and nicotinamide metabolism; Pantothenate and CoA biosynthesis; Porphyrin metabolism; Nitrogen metabolism
